Organism: Chenopodium quinoa
Source: MapMan bin assignment (MapMan store resource 546)

Genes assigned to this bin (6):
aur62004703-ra aur62018197-ra aur62023619-ra aur62038059-ra aur62038185-ra aur62038684-ra

MapMan bin: RNA biosynthesis > RNA polymerase II-dependent transcription > transcription co-activation > TFIId complex > component TAF8
Identifier: 15.3.4.2.6
Parent bin: RNA biosynthesis > RNA polymerase II-dependent transcription > transcription co-activation > TFIId complex
